Organism: Anaerococcus vaginalis ATCC 51170. Proteins placed by automatic annotation (unreviewed entries).

Sub-pathway: carbamoyl phosphate from L-arginine
Step 1 of 2: arginine deiminase (EC 3.5.3.6). Genes: arcA (HMPREF0078_1128, C7HUW5)
  L-arginine + H2O = L-citrulline + NH4(+) [RHEA:19597]

Pathway: L-arginine degradation via ADI pathway (amino-acid degradation) in Anaerococcus vaginalis ATCC 51170.
